Sucrose metabolism in Marinococcus halophilus

Class: Glycan biosynthesis. Proteins placed by automatic annotation (unreviewed entries).

Other members. Genes: sacA (MHA01_13220, A0A510Y7J8)
